Organism: Gossypium hirsutum
Source: MapMan bin assignment (PLAZA 5.0)

Genes assigned to this bin (6):
Gohir.A03G199300, Gohir.A12G041100, Gohir.A13G090800, Gohir.D02G220600, Gohir.D12G031300, Gohir.D13G096825

MapMan bin: Cellular respiration > oxidative phosphorylation > NADH dehydrogenase complex > non-core modules > beta subcomplex > component NDUFB9
Identifier: 2.4.1.4.2.7
Parent bin: Cellular respiration > oxidative phosphorylation > NADH dehydrogenase complex > non-core modules > beta subcomplex
